Organism: Plectonema cf. radiosum LEGE 06105. Proteins placed by automatic annotation (unreviewed entries).

Sub-pathway: 1,4-dihydroxy-2-naphthoate from chorismate
Step 3 of 7: 2-succinyl-6-hydroxy-2,4-cyclohexadiene-1-carboxylate synthase (EC 4.2.99.20). Genes: menH (IQ247_31595, A0A8J7F950)
  5-enolpyruvoyl-6-hydroxy-2-succinyl-cyclohex-3-ene-1-carboxylate = (1R,6R)-6-hydroxy-2-succinyl-cyclohexa-2,4-diene-1-carboxylate + pyruvate [RHEA:25597]
Step 4 of 7: o-succinylbenzoate synthase (EC 4.2.1.113). Genes: menC (IQ247_15535, A0A8J7JV03)
  (1R,6R)-6-hydroxy-2-succinyl-cyclohexa-2,4-diene-1-carboxylate = 2-succinylbenzoate + H2O [RHEA:10196]
Step 6 of 7: 1,4-dihydroxy-2-naphthoyl-CoA synthase (EC 4.1.3.36). Genes: menB (IQ247_30300, A0A8J7K597)
  2-succinylbenzoyl-CoA + H(+) = 1,4-dihydroxy-2-naphthoyl-CoA + H2O [RHEA:26562]
Step 7 of 7: 1,4-dihydroxy-2-naphthoyl-CoA hydrolase (EC 3.1.2.28). Genes: IQ247_15525 (A0A8J7FD26)
  1,4-dihydroxy-2-naphthoyl-CoA + H2O = 1,4-dihydroxy-2-naphthoate + CoA + H(+) [RHEA:26309]

Pathway: 1,4-dihydroxy-2-naphthoate biosynthesis (quinol/quinone metabolism) in Plectonema cf. radiosum LEGE 06105.
